Pathway: Acarbose and validamycin biosynthesis - Robbsia andropogonis
KEGG pathway rand00525
Organism: Robbsia andropogonis (Prokaryotes > Bacteria > Betaproteobacteria > Robbsia)
Derived from the reference map by orthology, which does not show that the pathway is active here.
Only part of this genome's gene assignments is listed here.
Class: Metabolism > Biosynthesis of other secondary metabolites

Reactions:
  dTDP-glucose => dTDP-4-oxo-6-deoxy-D-glucose. dTDP-glucose <=> dTDP-4-oxo-6-deoxy-D-glucose + H2O (R06513, EC 4.2.1.46). Catalysed by dTDP-glucose 4,6-dehydratase: rfbB (ACQUFY_01235).
